A KEGG organism pathway
Organism: Daphnia pulicaria (Eukaryotes > Animals > other Arthropods > Crustaceans)
Derived from the reference map by orthology, which does not show that the pathway is active here.

## Reaction sequence 1
1) D-Galactose <=> alpha-D-Galactose (R10619, EC 5.1.3.3). Catalysed by aldose 1-epimerase: 124344405, 124311991.
2) alpha-D-Galactose => alpha-D-Galactose 1-phosphate. ATP + alpha-D-Galactose <=> ADP + alpha-D-Galactose 1-phosphate (R01092, EC 2.7.1.6). Catalysed by galactokinase: 124341915.
3) alpha-D-Galactose 1-phosphate + UDP-glucose <=> UDP-alpha-D-galactose + D-Glucose 1-phosphate. UDP-glucose + alpha-D-Galactose 1-phosphate <=> D-Glucose 1-phosphate + UDP-alpha-D-galactose (R00955, EC 2.7.7.12). Catalysed by UDPglucose--hexose-1-phosphate uridylyltransferase: Galt (124349838).
4) UDP-alpha-D-galactose <=> UDP-glucose. UDP-glucose <=> UDP-alpha-D-galactose (R00291, EC 5.1.3.2). Catalysed by UDP-glucose 4-epimerase: 124315395, 124311252.

## Further reactions
- D-Galactose <=> Galactitol. D-Galactose + NADH + H+ <=> Galactitol + NAD+ (R01093, EC 1.1.1.21). Catalysed by aldehyde reductase: 124327230, 124349886, 124350695, 124350714, 124352603, 124312622.
- D-Tagatose 6-phosphate <=> D-Tagatose 1,6-bisphosphate. D-Tagatose 6-phosphate + ATP <=> D-Tagatose 1,6-bisphosphate + ADP (R03236, EC 2.7.1.11). Catalysed by 6-phosphofructokinase 1: Pfk (124348878).
- D-Tagatose 6-phosphate <=> D-Tagatose 1,6-bisphosphate. CTP + D-Tagatose 6-phosphate <=> CDP + D-Tagatose 1,6-bisphosphate (R03237, EC 2.7.1.11). Catalysed by 6-phosphofructokinase 1: Pfk.
- D-Tagatose 6-phosphate <=> D-Tagatose 1,6-bisphosphate. UTP + D-Tagatose 6-phosphate <=> UDP + D-Tagatose 1,6-bisphosphate (R03238, EC 2.7.1.11). Catalysed by 6-phosphofructokinase 1: Pfk.
- D-Tagatose 6-phosphate <=> D-Tagatose 1,6-bisphosphate. ITP + D-Tagatose 6-phosphate <=> IDP + D-Tagatose 1,6-bisphosphate (R03239, EC 2.7.1.11). Catalysed by 6-phosphofructokinase 1: Pfk.
- D-Galactose <=> Galactitol. D-Galactose + NADPH + H+ <=> Galactitol + NADP+ (R01095, EC 1.1.1.21). Catalysed by aldehyde reductase: 124327230, 124349886, 124350695, 124350714, 124352603, 124312622.
- Lactose => alpha-D-Glucose + D-Galactose. Lactose + H2O <=> alpha-D-Glucose + D-Galactose (R01678, EC 3.2.1.23). Catalysed by beta-galactosidase: 124333520.
- alpha-D-Glucose <=> alpha-D-Glucose 6-phosphate. ATP + alpha-D-Glucose <=> ADP + alpha-D-Glucose 6-phosphate (R01786, EC 2.7.1.1). Catalysed by hexokinase: 124349685, Hex-A (124352600).
- alpha-D-Glucose 6-phosphate <=> alpha-D-Glucose. alpha-D-Glucose 6-phosphate + H2O <=> alpha-D-Glucose + Orthophosphate (R01788, EC 3.1.3.9). Catalysed by glucose-6-phosphatase: 124316377, 124316387, 124316388.
- Sucrose => D-Glucose + D-Fructose. Sucrose + H2O <=> D-Fructose + D-Glucose (R00801, EC 3.2.1.20). Catalysed by alpha-glucosidase: 124352623; maltase-glucoamylase: 124348865; lysosomal alpha-glucosidase: 124312062, 124342582.
- D-Glucose 1-phosphate <=> UDP-glucose. UTP + D-Glucose 1-phosphate <=> Diphosphate + UDP-glucose (R00289, EC 2.7.7.9). Catalysed by UTP--glucose-1-phosphate uridylyltransferase: UGP (124338633).
- D-Glucose 1-phosphate <=> alpha-D-Glucose 6-phosphate (R00959, EC 5.4.2.2). Catalysed by phosphoglucomutase: Pgm1 (124314957); phosphoglucomutase / phosphopentomutase: Pgm2a (124327075).

Name of this pathway: Galactose metabolism - Daphnia pulicaria
KEGG pathway dpz00052
Class: Metabolism > Carbohydrate metabolism

## Modules complete in this genome
- Galactose degradation, Leloir pathway, galactose => alpha-D-glucose-1P (M00632)
- UDP-Gal biosynthesis, Gal => UDP-Gal (M00554)
